A KEGG organism pathway
Organism: Streptomyces rectiverticillatus (Prokaryotes > Bacteria > Actinomycetota > Streptomyces)
Genes are placed on KEGG's reference pathway by orthology. The organism may not use every step.

[Reaction sequence 1 (genes listed for only part of it)]
1. dTDP-4-oxo-6-deoxy-D-glucose => dTDP-3,4-dioxo-2,6-dideoxy-D-glucose. dTDP-4-oxo-6-deoxy-D-glucose <=> dTDP-3,4-dioxo-2,6-dideoxy-D-glucose + H2O (R05518, EC 4.2.1.159). Catalysed by dTDP-4-dehydro-6-deoxy-alpha-D-glucopyranose 2,3-dehydratase: FGW37_16325.
2. dTDP-3,4-dioxo-2,6-dideoxy-D-glucose => dTDP-4-oxo-2,6-dideoxy-D-glucose. dTDP-3,4-dioxo-2,6-dideoxy-D-glucose + NADPH + H+ <=> dTDP-4-oxo-2,6-dideoxy-D-glucose + NADP+ (R05526, EC 1.1.1.384). Catalysed by dTDP-3,4-didehydro-2,6-dideoxy-alpha-D-glucose 3-reductase: FGW37_16320.
3. dTDP-4-oxo-2,6-dideoxy-D-glucose => dTDP-4-oxo-2,3,6-trideoxy-D-glucose. dTDP-4-oxo-2,6-dideoxy-D-glucose + Reduced ferredoxin + H+ <=> dTDP-4-oxo-2,3,6-trideoxy-D-glucose + H2O + Oxidized ferredoxin (R08930, EC 4.2.1.164). Catalysed by dTDP-4-dehydro-2,6-dideoxy-D-glucose 3-dehydratase: rfbH (FGW37_16315).
4. dTDP-4-oxo-2,3,6-trideoxy-D-glucose => dTDP-4-amino-2,3,4,6-tetradeoxy-D-glucose. Reaction R08931. No gene is listed for this step.
5. dTDP-4-amino-2,3,4,6-tetradeoxy-D-glucose => dTDP-D-forosamine. Reaction R08932. No gene is listed for this step.

[Reaction sequence 2 (genes listed for only part of it)]
1. D-Glucose 1-phosphate => dTDP-glucose. dTTP + D-Glucose 1-phosphate <=> Diphosphate + dTDP-glucose (R02328, EC 2.7.7.24). Catalysed by glucose-1-phosphate thymidylyltransferase: FGW37_16350.
2. dTDP-glucose => dTDP-4-oxo-6-deoxy-D-glucose. dTDP-glucose <=> dTDP-4-oxo-6-deoxy-D-glucose + H2O (R06513, EC 4.2.1.46). Catalysed by dTDP-glucose 4,6-dehydratase: rfbB (FGW37_16355).
3. dTDP-4-oxo-6-deoxy-D-glucose => dTDP-4-dehydro-beta-L-rhamnose. Reaction R06514. No gene is listed for this step.
4. dTDP-4-dehydro-beta-L-rhamnose => dTDP-L-rhamnose. Reaction R02777. No gene is listed for this step.

[Further reactions]
dTDP-3-amino-3,4,6-trideoxy-D-glucose => dTDP-D-desosamine. dTDP-3-amino-3,4,6-trideoxy-D-glucose + 2 S-Adenosyl-L-methionine <=> dTDP-D-desosamine + 2 S-Adenosyl-L-homocysteine (R06427, EC 2.1.1.234). Catalysed by dTDP-3-amino-3,4,6-trideoxy-alpha-D-glucopyranose N,N-dimethyltransferase: FGW37_13085.

[Compounds on the reference map, across all species]
D-Glucose 1-phosphate; dTDP-4-dehydro-beta-L-rhamnose; dTDP-glucose; dTDP-6-deoxy-beta-L-talose; dTDP-L-rhamnose; dTDP-4-amino-4,6-dideoxy-D-glucose; dTDP-D-glucuronate; dTDP-3,4-dioxo-2,6-dideoxy-D-glucose; dTDP-D-fucose; dTDP-4-dimethylamino-4,6-dideoxy-5-C-methyl-D-allose; dTDP-4-oxo-5-C-methyl-L-rhamnose; dTDP-4-amino-4,6-dideoxy-5-C-methyl-D-allose; dTDP-4-oxo-6-deoxy-D-glucose; dTDP-3-oxo-6-deoxy-D-glucose; dTDP-3-oxo-4,6-dideoxy-D-glucose; dTDP-3-amino-3,4,6-trideoxy-D-glucose; dTDP-D-desosamine; dTDP-6-deoxy-D-allose; dTDP-3-methyl-4-oxo-2,6-dideoxy-L-allose; dTDP-L-mycarose; Maltol; dTDP-L-megosamine; dTDP-L-olivose; dTDP-L-oleandrose; dTDP-4-oxo-2,6-dideoxy-D-glucose; dTDP-3-amino-3,6-dideoxy-D-glucose; dTDP-4-oxo-6-deoxy-D-allose; dTDP-4-oxo-2,6-dideoxy-L-mannose; dTDP-4-oxo-2,6-dideoxy-D-allose; dTDP-D-mycaminose; dTDP-3-amino-2,3,6-trideoxy-4-keto-D-glucose; dTDP-5-dimethyl-L-lyxose; dTDP-3-oxo-2,6-dideoxy-D-glucose; dTDP-2,6-dideoxy-D-kanosamine; dTDP-D-angolosamine; dTDP-4-oxo-2,3,6-trideoxy-D-glucose; dTDP-4-amino-2,3,4,6-tetradeoxy-D-glucose; dTDP-D-forosamine; dTDP-3-methyl-4-oxo-2,6-dideoxy-D-glucose; dTDP-3-amino-3,6-dideoxy-alpha-D-galactopyranose; dTDP-3-dimethylamino-3,6-dideoxy-alpha-D-galactopyranose; dTDP-3-dehydro-6-deoxy-alpha-D-galactopyranose; dTDP-3-acetamido-3,6-dideoxy-alpha-D-galactopyranose; dTDP-alpha-D-fucofuranose; dTDP-3-O-methyl-4-oxo-2,6-dideoxy-L-mannose; dTDP-3-N,N-dimethylamino-2,3,6-trideoxy-4-keto-D-glucose; dTDP-3-N,N-dimethylamino-4-oxo-2,3,6-trideoxy-L-allose; dTDP-4-hydroxyamino-4,6-dideoxy-alpha-D-glucose; dTDP-4-deoxy-4-thio-alpha-D-digitoxose; dTDP-3-O-methyl-beta-L-rhamnose; dTDP-4-oxo-alpha-D-xylose; dTDP-4-oxo-2-deoxy-alpha-D-pentos-2-ene; dTDP-4-oxo-2-deoxy-beta-L-xylose; dTDP-4-amino-2,4-dideoxy-beta-L-xylose; dTDP-4-methylamino-2,4-dideoxy-beta-L-xylose; dTDP-4-ethylamino-3-O-methyl-2,4-dideoxy-L-threo-pentopyranose; dTDP-3-methyl-4-oxo-alpha-D-ribopyranose; dTDP-madurosamine

This pathway is Polyketide sugar unit biosynthesis - Streptomyces rectiverticillatus.
KEGG pathway srk00523
Class: Metabolism > Metabolism of terpenoids and polyketides

[Related pathways]
Novobiocin biosynthesis; Amino sugar and nucleotide sugar metabolism; Streptomycin biosynthesis; Biosynthesis of enediyne antibiotics
